D-Amino acid metabolism - Kribbella soli
KEGG pathway ksl00470
Organism: Kribbella soli (Prokaryotes > Bacteria > Actinomycetota > Kribbella)
The steps and any description are KEGG's general ones. This genome's genes are matched to them by orthology.
Class: Metabolism > Metabolism of other amino acids

Reactions
* L-Alanine <=> D-Alanine (R00401, EC 5.1.1.1). Catalysed by alanine racemase: alr (OG809_05775), alr (OG809_15545).
* D-Glutamine => D-Glutamate. D-Glutamine + H2O <=> D-Glutamate + Ammonia (R01579, EC 3.5.1.2). Catalysed by glutaminase: glsA (OG809_35550), glsA (OG809_41090); phosphoribosylformylglycinamidine synthase subunit PurQ / glutaminase: purQ (OG809_09120).
* D-Glutamate => UDP-N-acetylmuramoyl-L-alanyl-D-glutamate. ATP + UDP-N-acetylmuramoyl-L-alanine + D-Glutamate <=> ADP + Orthophosphate + UDP-N-acetylmuramoyl-L-alanyl-D-glutamate (R02783, EC 6.3.2.9). Catalysed by UDP-N-acetylmuramoylalanine--D-glutamate ligase: murD (OG809_27470).
* N-Acetyl-D-glutamate <=> N-Acetyl-L-glutamate (R13097, EC 5.1.1.25). Catalysed by L-Ala-D/L-Glu epimerase / N-acetyl-D-glutamate racemase: OG809_17720.
* L-Glutamate <=> D-Glutamate (R00260, EC 5.1.1.3). Catalysed by glutamate racemase: murI (OG809_20985).
* LL-2,6-Diaminoheptanedioate <=> meso-2,6-Diaminoheptanedioate (R02735, EC 5.1.1.7). Catalysed by diaminopimelate epimerase: dapF (OG809_39300).
* meso-2,6-Diaminoheptanedioate => L-Lysine. meso-2,6-Diaminoheptanedioate <=> L-Lysine + CO2 (R00451, EC 4.1.1.20). Catalysed by diaminopimelate decarboxylase: lysA (OG809_36315), lysA (OG809_41495).
* D-Lysine <=> (2R,5S)-2,5-Diaminohexanoate (R02852, EC 5.4.3.3). Catalysed by beta-lysine 5,6-aminomutase beta subunit: OG809_32750.
